Taurine and hypotaurine metabolism - Nosocomiicoccus ampullae
KEGG pathway namp00430
Organism: Nosocomiicoccus ampullae (Prokaryotes > Bacteria > Bacilli > Nosocomiicoccus)
Derived from the reference map by orthology, which does not show that the pathway is active here.
Class: Metabolism > Metabolism of other amino acids

## Reactions
* L-Glutamate => 2-Oxoglutarate. L-Glutamate + NAD+ + H2O <=> 2-Oxoglutarate + Ammonia + NADH + H+ (R00243, EC 1.4.1.2). Catalysed by glutamate dehydrogenase: KPF49_02870.
* Taurine => 5-L-Glutamyl-taurine. (5-L-Glutamyl)-peptide + Taurine <=> Peptide + 5-L-Glutamyl-taurine (R01687, EC 2.3.2.2). Catalysed by gamma-glutamyltranspeptidase / glutathione hydrolase: KPF49_01430.
* L-Alanine <=> Pyruvate. L-Alanine + NAD+ + H2O <=> Pyruvate + Ammonia + NADH + H+ (R00396, EC 1.4.1.1). Catalysed by alanine dehydrogenase: ald (KPF49_04920).
